One subsystem of Corynebacterium-Pseudopelargi (paromita98/RECONSTRUCTION-OF-GENOME-SCALE-METABOLIC-MODEL), a genome-scale metabolic model of Corynebacterium pseudopelargi: 3 reactions.

reaction | equation | compartment | EC | gene rule | PMID
ATP:D-fructose 6-phosphotransferase | ATP + D-Fructose => H+ + ADP + D-fructose-6-phosphate | cytosol | 2.7.1.4 | - | -
ATP:D-fructose 6-phosphotransferase | ATP + D-Fructose => H+ + ADP + 6-O-phosphonato-beta-D-fructofuranose | cytosol | 2.7.1.4 | - | -
ATP:D-fructose 6-phosphotransferase | ATP + FRUCTOSE => H+ + ADP + 6-O-phosphonato-beta-D-fructofuranose | cytosol | 2.7.1.4 | - | -

Subsystem: sucrose degradation I (sucrose phosphotransferase)